MapMan bin: Chromatin organisation > nucleosome remodeling > other chromatin remodeling activities > SSO1653-like group > chromatin remodeling factor (ERCC6)
Species: Brassica oleracea
Database: MapMan bin assignment (PLAZA 5.0)
Identifier: 12.4.8.2.3
Parent bin: Chromatin organisation > nucleosome remodeling > other chromatin remodeling activities > SSO1653-like group

Genes assigned to this bin (3):
- BolC3t18499H
- BolC7t46109H
- BolC8t52793H
